Thiamine diphosphate biosynthesis in Stanieria cyanosphaera PCC 7437

Class: Cofactor biosynthesis. Proteins placed by automatic annotation (unreviewed entries).

Sub-pathway: thiamine phosphate from 4-amino-2-methyl-5-diphosphomethylpyrimidine and 4-methyl-5-(2-phosphoethyl)-thiazole
Step 1 of 1: thiamine phosphate synthase (EC 2.5.1.3). Genes: thiE (Sta7437_1858, K9XTM4)
  2-(2-carboxy-4-methylthiazol-5-yl)ethyl phosphate + 4-amino-2-methyl-5-(diphosphooxymethyl)pyrimidine + 2 H(+) = thiamine phosphate + CO2 + diphosphate [RHEA:47848]
  4-methyl-5-(2-phosphooxyethyl)-thiazole + 4-amino-2-methyl-5-(diphosphooxymethyl)pyrimidine + H(+) = thiamine phosphate + diphosphate [RHEA:22328]
  2-[(2R,5Z)-2-carboxy-4-methylthiazol-5(2H)-ylidene]ethyl phosphate + 4-amino-2-methyl-5-(diphosphooxymethyl)pyrimidine + 2 H(+) = thiamine phosphate + CO2 + diphosphate [RHEA:47844]

Sub-pathway: thiamine diphosphate from thiamine phosphate
Step 1 of 1: thiamine-phosphate kinase (EC 2.7.4.16). Genes: thiL (Sta7437_4153, K9XYF5)
  thiamine phosphate + ATP = thiamine diphosphate + ADP [RHEA:15913]

Not placed at a step:
Member: phosphomethylpyrimidine synthase (EC 4.1.99.17). Genes: thiC (Sta7437_4249, K9Y179)
  5-amino-1-(5-phospho-beta-D-ribosyl)imidazole + S-adenosyl-L-methionine = 4-amino-2-methyl-5-(phosphooxymethyl)pyrimidine + CO + 5'-deoxyadenosine + formate + L-methionine + 3 H(+) [RHEA:24840]
Member: thiazole synthase (EC 2.8.1.10); glycine oxidase (EC 1.4.3.19). Genes: thiG (Sta7437_1642, K9XU52)
  [ThiS sulfur-carrier protein]-C-terminal-Gly-aminoethanethioate + 2-iminoacetate + 1-deoxy-D-xylulose 5-phosphate = [ThiS sulfur-carrier protein]-C-terminal Gly-Gly + 2-[(2R,5Z)-2-carboxy-4-methylthiazol-5(2H)-ylidene]ethyl phosphate + 2 H2O + H(+) [RHEA:26297]
  glycine + O2 + H2O = glyoxylate + H2O2 + NH4(+) [RHEA:11532]
Member: aminopyrimidine aminohydrolase (EC 3.5.99.2). Genes: Sta7437_1947 (K9XTU8)
  4-amino-5-aminomethyl-2-methylpyrimidine + H2O = 4-amino-5-hydroxymethyl-2-methylpyrimidine + NH4(+) [RHEA:31799]
  thiamine + H2O = 5-(2-hydroxyethyl)-4-methylthiazole + 4-amino-5-hydroxymethyl-2-methylpyrimidine + H(+) [RHEA:17509]
